EMBL GEMs Halomonas jeotgali Hwa: Oxidative Phosphorylation
Organism: Halomonas jeotgali Hwa
31 reactions and 53 genes.
The model file names no subsystems; reactions are grouped by the subsystem or pathway that their identifiers have in BiGG, VMH, KEGG or MetaCyc, so a group may be only a fragment of its pathway.

1. ATP synthase (four protons for one ATP) (periplasm), EC 3.6.3.14
   ADP [cytosol] + Phosphate [cytosol] + 4 H+ [periplasm] => ATP [cytosol] + 3 H+ [cytosol] + H2O [cytosol]
   Genes: WP_017429144.1 and WP_017429145.1 and WP_017429146.1 and WP_017429147.1 and WP_017429148.1 and WP_017429149.1 and WP_017429150.1 and WP_017429151.1

2. Cytochrome oxidase bd (ubiquinol-8: 2 protons) (periplasm)
   2 H+ [cytosol] + 0.5 O2 [cytosol] + Ubiquinol-8 [cytosol] => H2O [cytosol] + Ubiquinone-8 [cytosol] + 2 H+ [periplasm]
   Genes: WP_017428985.1 and WP_017428986.1

3. L-Lactate dehydrogenase (ubiquinone), EC 1.1.2.3
   L-Lactate + Ubiquinone-8 => Pyruvate + Ubiquinol-8  (cytosol)
   Genes: WP_017429537.1 and WP_017429539.1 and WP_040475271.1

4. NADH dehydrogenase (ubiquinone-8 & 3 protons) (periplasm), EC 1.6.5.3
   4 H+ [cytosol] + NADH [cytosol] + Ubiquinone-8 [cytosol] => NAD+ [cytosol] + Ubiquinol-8 [cytosol] + 3 H+ [periplasm]
   Genes: WP_017429973.1 and WP_017429974.1 and WP_017429975.1 and WP_017429976.1 and WP_017429977.1 and WP_017429978.1 and WP_017429979.1 and WP_017429980.1 and WP_017429981.1 and WP_017429982.1 and WP_017429983.1 and WP_017429984.1 and WP_017429985.1

5. NADPH Quinone Reductase (Ubiquinone-8)
   H+ + NADPH + Ubiquinone-8 => NADP+ + Ubiquinol-8  (cytosol)
   Genes: WP_017431237.1

6. NAD transhydrogenase, EC 1.6.1.3
   NAD+ + NADPH => NADH + NADP+  (cytosol)
   Genes: WP_017430723.1 and WP_017430724.1

7. Nitrate reductase (Ubiquinol-8)
   2 H+ [cytosol] + Nitrate [cytosol] + Ubiquinol-8 [cytosol] => H2O [cytosol] + Nitrite [cytosol] + Ubiquinone-8 [cytosol] + 2 H+ [extracellular space]
   Genes: WP_017430228.1 and WP_017430229.1 and WP_017430230.1 and WP_017430231.1

8. Nitrate reductase (Ubiquinol-8) (periplasm)
   2 H+ [cytosol] + Nitrate [cytosol] + Ubiquinol-8 [cytosol] => H2O [cytosol] + Nitrite [cytosol] + Ubiquinone-8 [cytosol] + 2 H+ [periplasm]
   Genes: WP_017430228.1 and WP_017430229.1 and WP_017430230.1 and WP_017430231.1

9. QRr
   H+ + NADPH + Ubiquinone => NADP+ + Ubiquinol  (cytosol)
   Genes: WP_017431281.1

10. Succinate dehydrogenase (irreversible)
   Ubiquinone-8 + Succinate => Fumarate + Ubiquinol-8  (cytosol)
   Genes: WP_017429859.1 and WP_017429860.1 and WP_017429861.1 and WP_026106120.1

11. NAD(P) transhydrogenase, EC 1.6.1.1
   NADH [cytosol] + NADP+ [cytosol] + 2 H+ [extracellular space] => 2 H+ [cytosol] + NAD+ [cytosol] + NADPH [cytosol]
   Genes: WP_017430723.1 and WP_017430724.1

12. NAD(P) transhydrogenase (periplasm), EC 1.6.1.1
   NADH [cytosol] + NADP+ [cytosol] + 2 H+ [periplasm] => 2 H+ [cytosol] + NAD+ [cytosol] + NADPH [cytosol]
   Genes: WP_017430723.1 and WP_017430724.1

13. Thioredoxin reductase (NADPH), EC 1.8.1.9
   H+ + NADPH + Oxidized thioredoxin => NADP+ + Reduced thioredoxin  (cytosol)
   Genes: WP_017429950.1 or WP_017431276.1 or WP_026106286.1 or (WP_017429996.1 and WP_026106286.1) or (WP_017431276.1 and WP_026106286.1)

14. CYO1b
   0.5 O2 + 2 Ferrocytochrome c C42H53FeN8O6S2 => H2O + 2 Ferricytochrome c  (cytosol)
   Genes: WP_017429674.1 and WP_017429675.1 and WP_017429676.1 and WP_017429677.1

15. CYO1 KT
   2 H+ [cytosol] + Ubiquinol-8 [cytosol] + 2 Ferricytochrome c [cytosol] => Ubiquinone-8 [cytosol] + 2 H+ [periplasm] + 2 Ferrocytochrome c C42H53FeN8O6S2 [cytosol]
   Genes: WP_017430629.1 and WP_017430630.1 and WP_026106211.1

16. Dimethyl sulfoxide reductase (Menaquinol 8)
   Menaquinol 8 [cytosol] + Dimethyl sulfoxide [extracellular space] => Menaquinone 8 [cytosol] + Dimethyl sulfide [extracellular space] + H2O [extracellular space]
   Genes: WP_017431061.1 and WP_017431062.1

17. L-Lactate dehydrogenase (menaquinone), EC 1.1.2.3
   L-Lactate + Menaquinone 8 => Menaquinol 8 + Pyruvate  (cytosol)
   Genes: WP_017429537.1 and WP_017429539.1 and WP_040475271.1

18. Dimethyl sulfoxide reductase (Menaquinol 8) (periplasm)
   Menaquinol 8 [cytosol] + Dimethyl sulfoxide [periplasm] => Menaquinone 8 [cytosol] + Dimethyl sulfide [periplasm] + H2O [periplasm]
   Genes: WP_017431061.1 and WP_017431062.1

19. NADH dehydrogenase (menaquinone-8 & 0 protons)
   H+ + Menaquinone 8 + NADH => Menaquinol 8 + NAD+  (cytosol)
   Genes: WP_017431032.1

20. Nitrate reductase (Menaquinol-8)
   2 H+ [cytosol] + Menaquinol 8 [cytosol] + Nitrate [cytosol] => H2O [cytosol] + Menaquinone 8 [cytosol] + Nitrite [cytosol] + 2 H+ [extracellular space]
   Genes: WP_017430228.1 and WP_017430229.1 and WP_017430230.1 and WP_017430231.1

21. NADH dehydrogenase (menaquinone-8 & 3 protons) (periplasm), EC 1.6.5.3
   4 H+ [cytosol] + Menaquinone 8 [cytosol] + NADH [cytosol] => Menaquinol 8 [cytosol] + NAD+ [cytosol] + 3 H+ [periplasm]
   Genes: WP_017429973.1 and WP_017429974.1 and WP_017429975.1 and WP_017429976.1 and WP_017429977.1 and WP_017429978.1 and WP_017429979.1 and WP_017429980.1 and WP_017429981.1 and WP_017429982.1 and WP_017429983.1 and WP_017429984.1 and WP_017429985.1

22. Nitrate reductase (Menaquinol-8) (periplasm)
   2 H+ [cytosol] + Menaquinol 8 [cytosol] + Nitrate [cytosol] => H2O [cytosol] + Menaquinone 8 [cytosol] + Nitrite [cytosol] + 2 H+ [periplasm]
   Genes: WP_017430228.1 and WP_017430229.1 and WP_017430230.1 and WP_017430231.1

23. NADPH Quinone Reductase (Menaquinone-8)
   H+ + Menaquinone 8 + NADPH => Menaquinol 8 + NADP+  (cytosol)
   Genes: WP_017431032.1

24. Tetrathionate Dehydrogenase menaquinone 8  periplasm
   Menaquinol 8 [cytosol] + Tetrathionate [periplasm] => Menaquinone 8 [cytosol] + 2 H+ [periplasm] + 2 Thiosulfate [periplasm]

25. Trimethylamine N-oxide reductase (menaquinol 8)
   Menaquinol 8 [cytosol] + H+ [extracellular space] + Trimethylamine N-oxide [extracellular space] => Menaquinone 8 [cytosol] + H2O [extracellular space] + Trimethylamine [extracellular space]
   Genes: (WP_017429398.1 and WP_017431061.1) or (WP_017431061.1 and WP_017431062.1)

26. Trimethylamine N-oxide reductase (menaquinol 8) (periplasm)
   Menaquinol 8 [cytosol] + H+ [periplasm] + Trimethylamine N-oxide [periplasm] => Menaquinone 8 [cytosol] + H2O [periplasm] + Trimethylamine [periplasm]
   Genes: (WP_017429398.1 and WP_017431061.1) or (WP_017431061.1 and WP_017431062.1)

27. Dimethyl sulfoxide reductase (Demethylmenaquinol 8)
   2-Demethylmenaquinol 8 [cytosol] + Dimethyl sulfoxide [extracellular space] => 2-Demethylmenaquinone 8 [cytosol] + Dimethyl sulfide [extracellular space] + H2O [extracellular space]
   Genes: WP_017431061.1 and WP_017431062.1

28. NADH dehydrogenase (demethylmenaquinone-8 & 3 protons) (periplasm), EC 1.6.5.3
   2-Demethylmenaquinone 8 [cytosol] + 4 H+ [cytosol] + NADH [cytosol] => 2-Demethylmenaquinol 8 [cytosol] + NAD+ [cytosol] + 3 H+ [periplasm]
   Genes: WP_017429973.1 and WP_017429974.1 and WP_017429975.1 and WP_017429976.1 and WP_017429977.1 and WP_017429978.1 and WP_017429979.1 and WP_017429980.1 and WP_017429981.1 and WP_017429982.1 and WP_017429983.1 and WP_017429984.1 and WP_017429985.1

29. Dimethyl sulfoxide reductase (Demethylmenaquinol 8) (periplasm)
   2-Demethylmenaquinol 8 [cytosol] + Dimethyl sulfoxide [periplasm] => 2-Demethylmenaquinone 8 [cytosol] + Dimethyl sulfide [periplasm] + H2O [periplasm]
   Genes: WP_017431061.1 and WP_017431062.1

30. Trimethylamine N-oxide reductase (demethylmenaquinol 8)
   2-Demethylmenaquinol 8 [cytosol] + H+ [extracellular space] + Trimethylamine N-oxide [extracellular space] => 2-Demethylmenaquinone 8 [cytosol] + H2O [extracellular space] + Trimethylamine [extracellular space]
   Genes: (WP_017429398.1 and WP_017431061.1) or (WP_017431061.1 and WP_017431062.1)

31. Trimethylamine N-oxide reductase (demethylmenaquinol 8) (periplasm)
   2-Demethylmenaquinol 8 [cytosol] + H+ [periplasm] + Trimethylamine N-oxide [periplasm] => 2-Demethylmenaquinone 8 [cytosol] + H2O [periplasm] + Trimethylamine [periplasm]
   Genes: (WP_017429398.1 and WP_017431061.1) or (WP_017431061.1 and WP_017431062.1)

Genes: WP_017429144.1, WP_017429145.1, WP_017429146.1, WP_017429147.1, WP_017429148.1, WP_017429149.1, WP_017429150.1, WP_017429151.1, WP_017429674.1, WP_017429675.1, WP_017429676.1, WP_017429677.1, WP_017430629.1, WP_017430630.1, WP_026106211.1, WP_017428985.1, WP_017428986.1, WP_017431061.1, WP_017431062.1, WP_017429537.1, WP_017429539.1, WP_040475271.1, WP_017431032.1, WP_017429973.1, WP_017429974.1, WP_017429975.1, WP_017429976.1, WP_017429977.1, WP_017429978.1, WP_017429979.1, WP_017429980.1, WP_017429981.1, WP_017429982.1, WP_017429983.1, WP_017429984.1, WP_017429985.1, WP_017431237.1, WP_017430723.1, WP_017430724.1, WP_017430228.1, WP_017430229.1, WP_017430230.1, WP_017430231.1, WP_017431281.1, WP_017429859.1, WP_017429860.1, WP_017429861.1, WP_026106120.1, WP_017429398.1, WP_017429950.1, WP_017431276.1, WP_026106286.1, WP_017429996.1